Biotin biosynthesis in Candidatus Venteria ishoeyi

Class: Cofactor biosynthesis. Proteins placed by automatic annotation (unreviewed entries).

Sub-pathway: 7,8-diaminononanoate from 8-amino-7-oxononanoate (SAM route)
Step 1 of 1: adenosylmethionine--8-amino-7-oxononanoate transaminase (EC 2.6.1.62). Genes: bioA (MBHS_04502, A0A1H6FEV8)
  (8S)-8-amino-7-oxononanoate + S-adenosyl-L-methionine = S-adenosyl-4-methylsulfanyl-2-oxobutanoate + (7R,8S)-7,8-diammoniononanoate [RHEA:16861]

Sub-pathway: biotin from 7,8-diaminononanoate
Step 1 of 2: dethiobiotin synthase (EC 6.3.3.3). Genes: bioD1 (MBHS_03248, A0A1H6FCL5)
  (7R,8S)-7,8-diammoniononanoate + CO2 + ATP = (4R,5S)-dethiobiotin + ADP + phosphate + 3 H(+) [RHEA:15805]
Step 2 of 2: biotin synthase (EC 2.8.1.6). Genes: bioB_2 (MBHS_02760, A0A1H6FC83)
  (4R,5S)-dethiobiotin + (sulfur carrier)-SH + 2 reduced [2Fe-2S]-[ferredoxin] + 2 S-adenosyl-L-methionine = (sulfur carrier)-H + biotin + 2 5'-deoxyadenosine + 2 L-methionine + 2 oxidized [2Fe-2S]-[ferredoxin] [RHEA:22060]

Not placed at a step:
Member: 8-amino-7-oxononanoate synthase (EC 2.3.1.47). Genes: bioF (MBHS_03603, A0A1H6FCB4)
  6-carboxyhexanoyl-[ACP] + L-alanine + H(+) = (8S)-8-amino-7-oxononanoate + holo-[ACP] + CO2 [RHEA:42288]
